Organism: Setaria italica
Source: MapMan bin assignment (PLAZA 5.0)

Pyridoxal kinase (1):
Seita.3G379000

MapMan bin: Coenzyme metabolism > pyridoxalphosphate biosynthesis > salvage biosynthetic pathway
Identifier: 7.7.2
Parent bin: Coenzyme metabolism > pyridoxalphosphate biosynthesis
Child terms with annotated genes: Coenzyme metabolism > pyridoxalphosphate biosynthesis > salvage biosynthetic pathway > pyridoxal kinase (SNO1/SOS4) (1)
